Signaling by TGFBR3

Organism: Gallus gallus
Source: Reactome R-GGA-9839373

Inferred computationally, by protein orthology, from the curated human pathway; names of forms and residue numbers follow that pathway's proteins.

PMID: 1556106, 15147205, 8391934, 24216509, 33149723, 12493742, 20445084, 21871877, 11546783, 14672946, 21167215, 8106553, 11323414, 12399463, 32583064, 11278442, 35310542, 31409900

Parent pathway: Signaling by TGFB family members
Child pathways:
- TGFBR3 PTM regulation
- TGFBR3 regulates TGF-beta signaling
- TGFBR3 regulates FGF2 signaling
- TGFBR3 regulates activin signaling

Members (sub-pathways included) (13): ACVR2A, FGF2, GIPC1, INHA, INHBA, LOC107051449, LOC121107589, NCSTN, PSEN1, PSEN2, TGFB2, TGFBR2, TGFBR3